# Cysteine and methionine metabolism - Chitinophaga sp. MD30
KEGG pathway chim00270
Organism: Chitinophaga sp. MD30 (Prokaryotes > Bacteria > Bacteroidota > Chitinophaga)
Derived from the reference map by orthology, which does not show that the pathway is active here.
Class: Metabolism > Amino acid metabolism

Cysteine and methionine are sulfur-containing amino acids. Cysteine is synthesized from serine through different pathways in different organism groups. In bacteria and plants, cysteine is converted from serine (via acetylserine) by transfer of hydrogen sulfide. In animals, methionine-derived homocysteine is used as sulfur source and its condensation product with serine (cystathionine) is converted to cysteine. Cysteine is metabolized to pyruvate in multiple routes. Methionine is an essential amino acid, which animals cannot synthesize. In bacteria and plants, methionine is synthesized from aspartate. S-Adenosylmethionine (SAM), synthesized from methionine and ATP, is a methyl group donor in many important transfer reactions including DNA methylation for regulation of gene expression. SAM may also be used to regenerate methionine in the methionine salvage pathway.

## Methionine biosynthesis, aspartate => homoserine => methionine (module M00017, partly present)
(1) L-Aspartate => 4-Phospho-L-aspartate. ATP + L-Aspartate <=> ADP + 4-Phospho-L-aspartate (R00480, EC 2.7.2.4). Catalysed by aspartate kinase: CK934_13340, CK934_22845, CK934_28435; bifunctional aspartokinase / homoserine dehydrogenase 1: CK934_22965.
(2) 4-Phospho-L-aspartate => L-Aspartate 4-semialdehyde. L-Aspartate 4-semialdehyde + Orthophosphate + NADP+ <=> 4-Phospho-L-aspartate + NADPH + H+ (R02291, EC 1.2.1.11). Catalysed by aspartate-semialdehyde dehydrogenase: CK934_03710.
(3) L-Aspartate 4-semialdehyde <=> L-Homoserine. L-Homoserine + NAD+ <=> L-Aspartate 4-semialdehyde + NADH + H+ (R01773, EC 1.1.1.3). Catalysed by homoserine dehydrogenase: CK934_11710; bifunctional aspartokinase / homoserine dehydrogenase 1: CK934_22965. Alternatively: L-Homoserine + NADP+ <=> L-Aspartate 4-semialdehyde + NADPH + H+ (R01775, EC 1.1.1.3). Catalysed by homoserine dehydrogenase: CK934_11710; bifunctional aspartokinase / homoserine dehydrogenase 1: CK934_22965.
(4) L-Homoserine <=> O-Succinyl-L-homoserine. Succinyl-CoA + L-Homoserine <=> CoA + O-Succinyl-L-homoserine (R01777, EC 2.3.1.46). Catalysed by homoserine O-acetyltransferase/O-succinyltransferase: metX (CK934_20215).
(5) O-Succinyl-L-homoserine => L-Cystathionine. Reaction R03260. No gene is listed for this step.
(6) From the product of step 3: L-Homoserine => O-Phospho-L-homoserine. ATP + L-Homoserine <=> ADP + O-Phospho-L-homoserine (R01771, EC 2.7.1.39). Catalysed by homoserine kinase: CK934_22970.
(7) O-Phospho-L-homoserine => L-Cystathionine. Reaction R13363. No gene is listed for this step.
(8) L-Cystathionine => L-Homocysteine. L-Cystathionine + H2O <=> L-Homocysteine + Ammonia + Pyruvate (R01286, EC 4.4.1.13). Catalysed by cysteine-S-conjugate beta-lyase: CK934_03400, CK934_11715.
(9) L-Homocysteine => L-Methionine. 5-Methyltetrahydrofolate + L-Homocysteine <=> Tetrahydrofolate + L-Methionine (R00946, EC 2.1.1.13). Catalysed by 5-methyltetrahydrofolate--homocysteine methyltransferase: CK934_05700, CK934_05705. Alternatively: 5-Methyltetrahydropteroyltri-L-glutamate + L-Homocysteine <=> Tetrahydropteroyltri-L-glutamate + L-Methionine (R04405, EC 2.1.1.14). Catalysed by 5-methyltetrahydropteroyltriglutamate--homocysteine methyltransferase: CK934_17215.

## Methionine degradation (module M00035, partly present)
(1) L-Methionine => S-Adenosyl-L-methionine. Orthophosphate + Diphosphate + S-Adenosyl-L-methionine <=> ATP + L-Methionine + H2O (R00177, EC 2.5.1.6). Catalysed by S-adenosylmethionine synthetase: CK934_20515.
(2) S-Adenosyl-L-methionine => S-Adenosyl-L-homocysteine. Reaction R04858. No gene is listed for this step.
(3) S-Adenosyl-L-homocysteine => L-Homocysteine. S-Adenosyl-L-homocysteine + H2O <=> Adenosine + L-Homocysteine (R00192, EC 3.13.2.1). Catalysed by adenosylhomocysteinase: CK934_12335.
(4) L-Serine + L-Homocysteine => L-Cystathionine. L-Serine + L-Homocysteine <=> L-Cystathionine + H2O (R01290, EC 4.2.1.22). Catalysed by cystathionine beta-synthase: CK934_20660.

## Further reactions
- L-Serine <=> O-Acetyl-L-serine. L-Serine + Acetyl-CoA <=> O-Acetyl-L-serine + CoA (R00586, EC 2.3.1.30). Catalysed by serine O-acetyltransferase: CK934_07980, CK934_12710.
- Methanethiol => L-Methionine. O-Acetyl-L-homoserine + Methanethiol <=> L-Methionine + Acetate (R00651, EC 2.5.1.49). Catalysed by O-acetylhomoserine (thiol)-lyase: CK934_14420.
- L-Homoserine => O-Acetyl-L-homoserine. Acetyl-CoA + L-Homoserine <=> CoA + O-Acetyl-L-homoserine (R01776, EC 2.3.1.31). Catalysed by homoserine O-acetyltransferase/O-succinyltransferase: metX.
- O-Acetyl-L-homoserine => L-Homocysteine. O-Acetyl-L-homoserine + Hydrogen sulfide <=> L-Homocysteine + Acetate (R01287, EC 2.5.1.49). Catalysed by O-acetylhomoserine (thiol)-lyase: CK934_14420.
- O-Acetyl-L-homoserine => L-Homocysteine. O-Acetyl-L-homoserine + Thiosulfate + Thioredoxin + H+ <=> L-Homocysteine + Sulfite + Thioredoxin disulfide + Acetate (R02026). Catalysed by O-acetylhomoserine (thiol)-lyase: CK934_14420.
- 2-Oxobutanoate <=> (S)-2-Aminobutanoate. (S)-2-Aminobutanoate + 2-Oxoglutarate <=> 2-Oxobutanoate + L-Glutamate (R10991, EC 2.6.1.42). Catalysed by branched-chain amino acid aminotransferase: CK934_03950, CK934_10080, CK934_11390, CK934_29000.
- O-Succinyl-L-homoserine => L-Homocysteine. O-Succinyl-L-homoserine + Hydrogen sulfide <=> L-Homocysteine + Succinate (R01288, EC 2.5.1.-). Catalysed by O-succinylhomoserine sulfhydrylase: CK934_20205.
- L-Cysteine <=> Pyruvate. L-Cysteine + H2O <=> Hydrogen sulfide + Pyruvate + Ammonia (R00782, EC 4.4.1.13). Catalysed by cysteine-S-conjugate beta-lyase: CK934_03400, CK934_11715.
- 3-Sulfino-L-alanine => 3-Sulfinylpyruvate. 3-Sulfino-L-alanine + 2-Oxoglutarate <=> 3-Sulfinylpyruvate + L-Glutamate (R02619, EC 2.6.1.1). Catalysed by aspartate aminotransferase: CK934_04250, CK934_10300, CK934_25205.
- Mercaptopyruvate => Pyruvate. Mercaptopyruvate + Thioredoxin <=> Hydrogen sulfide + Pyruvate + Thioredoxin disulfide (R03105, EC 2.8.1.2). Catalysed by thiosulfate/3-mercaptopyruvate sulfurtransferase: CK934_20265.
- L-Cysteine <=> Mercaptopyruvate. L-Cysteine + 2-Oxoglutarate <=> Mercaptopyruvate + Glutamate (R00896, EC 2.6.1.1). Catalysed by aspartate aminotransferase: CK934_04250, CK934_10300, CK934_25205.
- L-Cysteate <=> 3-Sulfopyruvate. L-Cysteate + 2-Oxoglutarate <=> 3-Sulfopyruvate + L-Glutamate (R02433, EC 2.6.1.1). Catalysed by aspartate aminotransferase: CK934_04250, CK934_10300, CK934_25205.
- L-Cysteate => HSO3- + Pyruvate. L-Cysteate + H2O <=> Pyruvate + HSO3- + Ammonia (R07634, EC 4.4.1.25). Catalysed by L-cysteate sulfo-lyase: CK934_19610.
- L-Cystine => Thiocysteine. L-Cystine + H2O <=> Pyruvate + Ammonia + Thiocysteine (R02408, EC 4.4.1.13). Catalysed by cysteine-S-conjugate beta-lyase: CK934_03400, CK934_11715.
- L-Serine => Dehydroalanine. L-Serine <=> Dehydroalanine + H2O (R00590, EC 4.3.1.17). Catalysed by L-serine dehydratase: CK934_25135.
- O-Phospho-L-serine <=> 3-Phosphonooxypyruvate. O-Phospho-L-serine + 2-Oxoglutarate <=> 3-Phosphonooxypyruvate + L-Glutamate (R04173, EC 2.6.1.52). Catalysed by phosphoserine aminotransferase: CK934_07100.
- 3-Phosphonooxypyruvate <=> 3-Phospho-D-glycerate. 3-Phospho-D-glycerate + NAD+ <=> 3-Phosphonooxypyruvate + NADH + H+ (R01513, EC 1.1.1.95). Catalysed by D-3-phosphoglycerate dehydrogenase / 2-oxoglutarate reductase: CK934_07725, CK934_19910.
- O-Acetyl-L-serine => S-Sulfo-L-cysteine. O-Acetyl-L-serine + Thiosulfate <=> S-Sulfo-L-cysteine + Acetate (R03132, EC 2.5.1.144). Catalysed by S-sulfo-L-cysteine synthase (O-acetyl-L-serine-dependent): cysM (CK934_12705).
- L-Methionine S-oxide => L-Methionine. L-Methionine + Thioredoxin disulfide + H2O <=> L-Methionine S-oxide + Thioredoxin (R02025, EC 1.8.4.14). Catalysed by L-methionine (R)-S-oxide reductase: CK934_16265.
- (2R)-3-Sulfolactate <=> 3-Sulfopyruvate. (2R)-3-Sulfolactate + NAD+ <=> 3-Sulfopyruvate + NADH + H+ (R07136, EC 1.1.1.37). Catalysed by malate dehydrogenase: mdh (CK934_10400).
- D-Cysteate + H2O <=> Pyruvate + HSO3- + Ammonia (R13759). Catalysed by L-cysteate sulfo-lyase: CK934_19610.

## Compounds on the reference map, across all species
S-Adenosyl-L-methionine; S-Adenosyl-L-homocysteine; Pyruvate; L-Alanine; L-Aspartate; Glutathione; Sulfate; L-Serine; L-Methionine; Sulfite; L-Cysteine; 2-Oxobutanoate; L-Homocysteine; 5'-Methylthioadenosine; 3-Phospho-D-glycerate; L-Homoserine; Hydrogen sulfide; Methanethiol; L-Aspartate 4-semialdehyde; L-Cystine; L-Cysteate; 3-Sulfino-L-alanine; D-Cysteine; Mercaptopyruvate; O-Acetyl-L-serine; O-Phospho-L-serine; O-Acetyl-L-homoserine; O-Phospho-L-homoserine; O-Succinyl-L-homoserine; S-Adenosylmethioninamine; 4-Methylthio-2-oxobutanoic acid; 1-Aminocyclopropane-1-carboxylate; L-Homocystine; Thiocysteine; Dehydroalanine; L-Cystathionine; (S)-2-Aminobutanoate; L-Methionine S-oxide; 4-Phospho-L-aspartate; 5-Methylthio-D-ribose; N-Formylmethionine; 3-Phosphonooxypyruvate; S-Inosyl-L-homocysteine; S-Ribosyl-L-homocysteine; S-Methyl-5-thio-D-ribose 1-phosphate; S-Methyl-5-thio-D-ribulose 1-phosphate; Nicotianamine; Aminoacyl-L-methionine; S-Glutathionyl-L-cysteine; 3-Sulfinylpyruvate; 3-Sulfopyruvate; 3-Mercaptolactate; S-Sulfo-L-cysteine; Ethylene; 3-(Methylthio)propanoate; Sulfur dioxide; 1-Deoxy-D-xylulose 5-phosphate; HSO3-; (S)-3-Sulfolactate; (2R)-3-Sulfolactate; 1,2-Dihydroxy-5-(methylthio)pent-1-en-3-one; 2,3-Diketo-5-methylthiopentyl-1-phosphate; 2-Hydroxy-3-keto-5-methylthiopentenyl-1-phosphate; N-Acyl-L-homoserine lactone; 5'-S-Methyl-5'-thioinosine; gamma-L-Glutamyl-L-2-aminobutyrate; Ophthalmate; S-Methyl-1-thio-D-xylulose 5-phosphate

## Related pathways
- Glycolysis / Gluconeogenesis; Alanine, aspartate and glutamate metabolism; Glycine, serine and threonine metabolism; Valine, leucine and isoleucine biosynthesis; Taurine and hypotaurine metabolism; Glutathione metabolism; Pyruvate metabolism; Propanoate metabolism; Pantothenate and CoA biosynthesis; Terpenoid backbone biosynthesis; Sulfur metabolism
